Urea cycle in Tenuibacillus multivorans

Class: Nitrogen metabolism. Proteins placed by automatic annotation (unreviewed entries).

Sub-pathway: L-ornithine and urea from L-arginine
Step 1 of 1: arginase (EC 3.5.3.1). Genes: SAMN05216498_0220 (A0A1H0FEL9)
  L-arginine + H2O = urea + L-ornithine [RHEA:20569]
